Organism: Rahnella aquatilis CIP 78.65 = ATCC 33071. Proteins placed by automatic annotation (unreviewed entries).

Member: tRNA (guanine(46)-N(7))-methyltransferase (EC 2.1.1.33). Genes: trmB (Rahaq2_3636, H2IPC3)
  guanosine(46) in tRNA + S-adenosyl-L-methionine = N(7)-methylguanosine(46) in tRNA + S-adenosyl-L-homocysteine [RHEA:42708]

Pathway: N(7)-methylguanine-tRNA biosynthesis (trna modification) in Rahnella aquatilis CIP 78.65 = ATCC 33071.
